Pyruvate fermentation to lactate in Aquisphaera giovannonii

Class: Fermentation. Proteins placed by automatic annotation (unreviewed entries).

Sub-pathway: (S)-lactate from pyruvate
Step 1 of 1: L-lactate dehydrogenase (EC 1.1.1.27). Genes: ldh_2 (OJF2_57580, A0A5B9WAY0)
  (S)-lactate + NAD(+) = pyruvate + NADH + H(+) [RHEA:23444]
